Organism: Davidia involucrata
Source: MapMan bin assignment (PLAZA 5.0)

Genes assigned to this bin (1):
- Dinv13366

MapMan bin: Protein biosynthesis > organelle machinery > plastidial ribosome > large ribosomal subunit proteome > component psRPL13
Identifier: 17.7.2.1.11
Parent bin: Protein biosynthesis > organelle machinery > plastidial ribosome > large ribosomal subunit proteome
